A KEGG organism pathway
Organism: Tachysurus vachellii (Eukaryotes > Animals > Fishes > Siluriformes)
Projected from a reference pathway through KEGG orthologs, so not all of it need apply to this organism.

Interactions and regulation (reference wiring, genes placed by orthology):
* slc8a1a group (slc8a1a, slc8a2a, slc8a3, slc8a4b, slc8a1b, slc8a4a, 132858076 [SLC8A]) is linked to Sodium cation and Calcium cation (relation type not given).
* Calcium cation is linked to plcd4a group (plcd4a, plcd3b, plcd1a, plcd1b, plcd4b, plcd3a) and mcu (relation type not given).
* plcd4a group is linked to itpr1b group (itpr1b, itpr1a, itpr2, itpr3) via D-myo-Inositol 1,4,5-trisphosphate.
* plcd4a group is linked to prkcaa group (prkcaa, prkcab, prkcba, prkcbb, prkcg) via Diacylglycerol.
* itpr1b group is linked to Calcium cation (relation type not given).
* prkcaa group is linked to Calcium cation (relation type not given).
* chrm1b group (chrm1b, chrm1a, chrm3a, chrm3b, chrm5b, adrb1, adrb2a, adrb2b, adrb3a, drd1a, drd1b, hrh2a, hrh2b, htr4, htr5aa, htr5ab, htr6, htr7a, htr7c, adora2ab, adora2b, drd5a, 132852805 [CHRM5], si:dkey-247m21.3, 132860504 [HTR4], 132857881 [HTR7], 132852197 [DRD5]) activates gnas group (gnas, gnal, gnal2, 132854237 [GNAS]).
* gnas group activates adcy1a group (adcy1a, adcy1b, adcy2b, adcy2a, adcy3a, adcy7, adcy8, adcy9a, 132854706 [ADCY3], si:dkey-206f10.1).
* adcy1a group is linked to prkacaa group (prkacaa, prkacab, prkacbb, prkacba) via 3',5'-Cyclic AMP.
* prkacaa group inhibits 132852126 [PLN] by phosphorylation.
* 132852126 [PLN] inhibits atp2a3 group (atp2a3, atp2a1l, atp2a2a, atp2a2b, atp2a1, si:dkey-28b4.8).
* atp2a3 group is linked to Calcium cation (relation type not given).
* atp2b4 group (atp2b4, atp2b2, atp2b3a, atp2b1b, atp2b1a, atp2b3b) is linked to Calcium cation (relation type not given).
* stim1a group (stim1a, stim1b, stim2a, stim2b) activates orai1a/orai1b/orai2.
* orai1a/orai1b/orai2 is linked to Calcium cation (relation type not given).
* 132858058 [SLN] inhibits atp2a3 group.
* The complex of vdac2 group (vdac2, 132861730 [VDAC2], zgc:56235, 132863512 [VDAC3], 132863674 [VDAC3]) + ppifa/132861359 [PPIF] + slc25a4 group (slc25a4, slc25a6, slc25a5, si:dkey-251i10.1, 132844027 [SLC25A4S]) is linked to Calcium cation (relation type not given).
* tnnc1b group (tnnc1b, tnnc1a, tnnc2.2, 132862048 [TNNC2]) is linked to Calcium cation (relation type not given).
* cacna1c group (cacna1c, cacna1da, cacna1db, cacna1fb, cacna1fa, cacna1sa, cacna1sb) is linked to Calcium cation (relation type not given).
* cacna1c group activates ryr1a group (ryr1a, ryr2b, ryr2a, ryr3, 132851833 [RYR1], 132852817 [RYR3]).
* ryr1a group is linked to Calcium cation (relation type not given).
* cacna1ab group (cacna1ab, cacna1aa, cacna1ba, cacna1eb, cacna1ea, 132859654 [CACNA1B]) is linked to Calcium cation (relation type not given).
* cacna1g group (cacna1g, cacna1ha, 132844910 [CACNA1I], 132860671 [CACNA1I]) is linked to Calcium cation (relation type not given).
* chrna8 group (chrna8, chrna7a, chrna11, grin1b, grin1a, grin2ab, grin2aa, grin2bb, grin2ba, grin2cb, grin2ca, grin2da, grin2db, grin3a, grin3bb, grin3ba, p2rx1, p2rx2, p2rx3b, p2rx3a, p2rx4a, p2rx5, p2rx8, 132856649 [CHRNA7]) is linked to Calcium cation (relation type not given).
* phkg2 group (phkg2, phkg1a, phkb, phka1a, phka2) binds calml4a group (calml4a, calm1b, calm2a, calm3a, calm3b, calm2b, 132843984 [CALM]).
* calml4a group activates mylk3 group (mylk3, mylk4b, mylkb, mylk4a, mylka, mylk5, mylk2, 132846377 [MYLK]), pde1cb group (pde1cb, pde1ca, pde1a, 132838360 [PDE1]) and adcy1b group (adcy1a, adcy1b, adcy3a, adcy8, 132854706 [ADCY3], si:dkey-206f10.1).
* calml4a group is linked to Calcium cation (relation type not given).
* calml4a group binds nos1/132858416 [NOS2]/132858417 [NOS2].
* ppp3cca group (ppp3cca, ppp3cb, ppp3ca, ppp3ccb, ppp3r1b, ppp3r1a, 132848538 [PPP3C]) binds calml4a group.
* ppp3cca group activates nfatc1 group (nfatc1, nfatc2a, nfatc3a, nfatc3b, nfatc4, 132848409 [NFATC1], 132844622 [NFATC2]) and tfeb by dephosphorylation.
* camk1b group (camk1b, camk1a, camk1db, camk1da, camk1gb, camk2d2, camk2g2, camk2d1, camk2b1, camk2a, camk2b2, camk2g1, camk4, si:ch73-60h1.1) binds calml4a group.
* egf group (egf, tgfa, pdgfbb, pdgfba, pdgfc, pdgfd, fgf1b, fgf2, fgf8b, fgf22, fgf3, fgf8a, fgf9, fgf7, fgf17, fgf10b, fgf5, fgf6a, fgf20b, fgf24, fgf16, fgf4, fgf18a, fgf6b, fgf10a, fgf20a, fgf18b, fgf19, fgf23, vegfaa, vegfab, vegfd, vegfc, ngfb, ngfa, hgfb, mst1, gdnfa, 132838686 [PDGFA], 132845369 [FGF21], 132855898 [FGF23], 132859982 [VEGFA]) activates egfra group (egfra, erbb2, erbb3a, erbb3b, pdgfra, pdgfrb, fgfr1a, fgfr2, fgfr3, fgfr4, flt1, kdrl, flt4, kdr, ntrk1, ntrk2b, ntrk2a, ntrk3b, ntrk3a, met, mst1rb, mst1ra, ret, 132839188 [ERBB4], 132839428 [ERBB4], 132850488 [ERBB4]).
* egfra group activates plcg1/plcg2.
* plcg1/plcg2 is linked to itpr1b group via D-myo-Inositol 1,4,5-trisphosphate.
* plcg1/plcg2 is linked to prkcaa group via Diacylglycerol.
* f2r group (f2r, bdkrb1, chrm1b, chrm1a, chrm2b, chrm2a, chrm3a, chrm3b, adra1aa, adra1ab, adra1bb, adra1ba, adra1d, hrh1, htr2ab, htr2cl1, htr2aa, htr2b, agtr1b, grpr, cckbra, cckar, cckbrb, cxcr4a, cxcr4b, ednraa, ednrab, ednrba, ntsr1, tacr1a, tacr2, tacr3a, tacr3l, avpr1aa, avpr1ab, oxtrb, oxtra, lhcgr, ptger1b, ptger1c, ptger3, ptgfr, tbxa2r, ptafr, trhra, trhr2, trhrb, ltb4r2b, ltb4r2a, cysltr3, cysltr1, cysltr2b, cysltr2a, grm1b, grm1a, grm5b, grm5a, si:dkey-63b1.1, 132852148 [BDKRB2], 132852313 [BDKRB2], 132855843 [EDNRB], 132862139 [TACR3], 132841683 [LHCGR], 132853555 [TRHR], 132848621 [CYSLTR1]) activates gna11b group (gna11b, gna14a, 132841409 [GNAQ], 132853215 [GNA11], 132841410 [GNA14], 132853211 [GNA15]).
* gna11b group activates plcb1l group (plcb1l, plcb3, plcb2, plcb4a, 132843282 [PLCB], 132852337 [PLCB]).
* plcb1l group is linked to itpr1b group via D-myo-Inositol 1,4,5-trisphosphate.
* plcb1l group is linked to prkcaa group via Diacylglycerol.
* 132855699 [TRAV] activates plcg1/plcg2.
* 132861639 [IGH] activates plcg1/plcg2.
* plce1 is linked to itpr1b group via D-myo-Inositol 1,4,5-trisphosphate.
* plce1 is linked to prkcaa group via Diacylglycerol.
* plce1 is linked to 3',5'-Cyclic AMP (relation type not given).
* casq1b/casq2/132839658 [CASQ2] binds the complex of trdn + unm_hu7910 + ryr1a group.
* ptk2bb/ptk2ba is linked to Calcium cation (relation type not given).
* 132838678 [CD38]/132840406 [CD38] is linked to ryr1a group via Cyclic ADP-ribose.
* 132838678 [CD38]/132840406 [CD38] is linked to ATP and NADH (relation type not given).
* 132838678 [CD38]/132840406 [CD38] is linked to tpcn1/tpcn2 via Nicotinic acid adenine dinucleotide phosphate.
* tpcn1/tpcn2 is linked to Calcium cation (relation type not given).
* sphk2/132842163 [SPHK]/132845010 [SPHK] is linked to Sphingosine 1-phosphate (relation type not given).
* 1-Phosphatidyl-1D-myo-inositol 3,5-bisphosphate is linked to tpcn1/tpcn2 and mcoln1a/mcoln1b/mcoln2 (relation type not given).
* mcoln1a/mcoln1b/mcoln2 is linked to Calcium cation (relation type not given).
* itpkcb group (itpkcb, itpka, itpkb, itpkca) is linked to Calcium cation (relation type not given).

Genes:
* unm_hu7910 (132848477): uncharacterized abhydrolase domain-containing protein DDB_G0269086 isoform X1 [K00476; EC 1.14.11.16]
* phkg2 (132838274): phosphorylase b kinase gamma catalytic chain, liver/testis isoform [K00871; EC 2.7.11.19]
* phkg1a (132841502): phosphorylase kinase, gamma 1a (muscle) [K00871; EC 2.7.11.19]
* mylk3 (132839033): myosin light chain kinase 3 isoform X1 [K00907; EC 2.7.11.18]
* mylk4b (132842431): myosin light chain kinase family member 4 [K00907; EC 2.7.11.18]
* mylkb (132844814): myosin light chain kinase, smooth muscle [K00907; EC 2.7.11.18]
* 132846377: myosin light chain kinase, smooth muscle-like isoform X1 [K00907; EC 2.7.11.18]
* mylk4a (132848993): myosin light chain kinase 2, skeletal/cardiac muscle isoform X1 [K00907; EC 2.7.11.18]
* mylka (132850206): myosin light chain kinase, smooth muscle isoform X1 [K00907; EC 2.7.11.18]
* mylk5 (132861542): myosin light chain kinase, smooth muscle isoform X1 [K00907; EC 2.7.11.18]
* mylk2 (132862183): myosin light chain kinase 2, skeletal/cardiac muscle isoform X1 [K00907; EC 2.7.11.18]
* itpkcb (132851411): inositol-trisphosphate 3-kinase Cb [K00911; EC 2.7.1.127]
* itpka (132852705): inositol-trisphosphate 3-kinase A isoform X1 [K00911; EC 2.7.1.127]
* itpkb (132855034): inositol-trisphosphate 3-kinase B [K00911; EC 2.7.1.127]
* itpkca (132860079): inositol-trisphosphate 3-kinase C isoform X1 [K00911; EC 2.7.1.127]
* plcg1 (132861800): 1-phosphatidylinositol 4,5-bisphosphate phosphodiesterase gamma-1 isoform X1 [K01116; EC 3.1.4.11]
* 132838678: ADP-ribosyl cyclase/cyclic ADP-ribose hydrolase 1-like [K01242; EC 3.2.2.6, 2.4.99.20]
* 132840406: ADP-ribosyl cyclase/cyclic ADP-ribose hydrolase 1 [K01242; EC 3.2.2.6, 2.4.99.20]
* calml4a (132838866): calmodulin-like protein 4a [K02183]
* calm1b (132843001): calmodulin-1b [K02183]
* 132843984: calglandulin-like [K02183]
* calm2a (132847130): calmodulin 2a (phosphorylase kinase, delta) [K02183]
* calm3a (132857664): calmodulin 3a (phosphorylase kinase, delta) [K02183]
* calm3b (132859907): calmodulin 3b (phosphorylase kinase, delta) [K02183]
* calm2b (132863405): calmodulin 2b, (phosphorylase kinase, delta) [K02183]
* ngfb (132843961): nerve growth factor [K02582]
* ngfa (132862089): neurotrophin-7 [K02582]
* prkcaa (132844847): protein kinase C, alpha, a isoform X1 [K02677; EC 2.7.11.13]
* prkcab (132860690): protein kinase C alpha type isoform X1 [K02677; EC 2.7.11.13]
* ntrk1 (132839973): high affinity nerve growth factor receptor isoform X1 [K03176; EC 2.7.10.1]
* f2r (132854371): proteinase-activated receptor 1 [K03914]
* si:dkey-63b1.1 (132842992): B2 bradykinin receptor [K03916]
* bdkrb1 (132852044): B1 bradykinin receptor [K03916]
* 132852148: B2 bradykinin receptor-like [K03916]
* 132852313: B2 bradykinin receptor-like [K03916]
* chrm1b (132841181): muscarinic acetylcholine receptor M1 [K04129]
* chrm1a (132855953): muscarinic acetylcholine receptor M5 [K04129]
* chrm2b (132855627): muscarinic acetylcholine receptor M2 [K04130]
* chrm2a (132857461): muscarinic acetylcholine receptor M2a [K04130]
* chrm3a (132851957): muscarinic acetylcholine receptor M1 [K04131]
* chrm3b (132859084): muscarinic acetylcholine receptor M3 [K04131]
* chrm5b (132842317): muscarinic acetylcholine receptor M5b [K04133]
* 132852805: muscarinic acetylcholine receptor M5-like [K04133]
* adra1aa (132854027): adrenoceptor alpha 1Aa [K04135]
* adra1ab (132863011): alpha-1A adrenergic receptor [K04135]
* adra1bb (132855550): adrenoceptor alpha 1Bb [K04136]
* adra1ba (132860436): alpha-1A adrenergic receptor isoform X1 [K04136]
* adra1d (132841675): alpha-1D adrenergic receptor [K04137]
* adrb1 (132838099): beta-1 adrenergic receptor [K04141]
* adrb2a (132856062): adrenoceptor beta 2, surface a [K04142]
* adrb2b (132860227): adrenoceptor beta 2, surface b [K04142]
* adrb3a (132853179): adrenoceptor beta 3a isoform X1 [K04143]
* drd1a (132857501): D(1) dopamine receptor [K04144]
* drd1b (132859523): dopamine receptor D1b [K04144]
* hrh1 (132838094): histamine H1 receptor isoform X1 [K04149]
* hrh2a (132857362): histamine receptor H2a [K04150]
* hrh2b (132862915): histamine receptor H2b [K04150]
* htr2ab (132844050): 5-hydroxytryptamine receptor 2A [K04157]
* htr2cl1 (132848801): 5-hydroxytryptamine (serotonin) receptor 2C, G protein-coupled-like 1 [K04157]
* htr2aa (132850595): 5-hydroxytryptamine receptor 2A [K04157]
* htr2b (132854862): 5-hydroxytryptamine receptor 2B [K04157]
* htr4 (132856419): 5-hydroxytryptamine receptor 4 isoform X1 [K04160]
* si:dkey-247m21.3 (132860160): 5-hydroxytryptamine receptor 4 [K04160]
* 132860504: 5-hydroxytryptamine receptor 4 [K04160]
* htr5aa (132838576): 5-hydroxytryptamine (serotonin) receptor 5A, genome duplicate a [K04161]
* htr5ab (132847839): 5-hydroxytryptamine (serotonin) receptor 5A, genome duplicate b [K04161]
* htr6 (132862495): 5-hydroxytryptamine receptor 6 [K04162]
* htr7a (132852160): 5-hydroxytryptamine receptor 7 [K04163]
* htr7c (132854712): 5-hydroxytryptamine receptor 7 [K04163]
* 132857881: 5-hydroxytryptamine receptor 7 [K04163]
* agtr1b (132845539): type-1 angiotensin II receptor A [K04166]
* grpr (132838798): gastrin-releasing peptide receptor [K04169]
* cxcr4a (132845005): C-X-C chemokine receptor type 4a [K04189]
* cxcr4b (132850444): C-X-C chemokine receptor type 4b [K04189]
* cckbra (132839468): cholecystokinin receptor-like [K04194]
* cckar (132848696): cholecystokinin receptor type A [K04194]
* cckbrb (132850089): cholecystokinin receptor [K04194]
* ednraa (132847648): endothelin receptor type Aa [K04197]
* ednrab (132862634): endothelin receptor type Ab [K04197]
* ednrba (132839367): endothelin receptor Ba [K04198]
* 132855843: endothelin receptor type B-like [K04198]
* ntsr1 (132862405): neurotensin receptor type 1 [K04211]
* tacr1a (132854494): tachykinin receptor 1a [K04222]
* tacr2 (132847517): substance-K receptor isoform X1 [K04223]
* tacr3a (132841659): tachykinin receptor 3a [K04224]
* tacr3l (132860456): tachykinin receptor 3-like [K04224]
* 132862139: neuromedin-K receptor [K04224]
* avpr1aa (132856648): arginine vasopressin receptor 1Aa [K04226]
* avpr1ab (132858698): arginine vasopressin receptor 1Ab [K04226]
* oxtrb (132844098): oxytocin receptor b [K04229]
* oxtra (132844483): oxytocin receptor [K04229]
* 132841683: lutropin-choriogonadotropic hormone receptor-like [K04248]
* lhcgr (132847045): lutropin-choriogonadotropic hormone receptor [K04248]
* ptger1b (132861448): prostaglandin E receptor 1b (subtype EP1) [K04258]
* ptger1c (132864071): prostaglandin E receptor 1c (subtype EP1) [K04258]
* ptger3 (132844194): prostaglandin E2 receptor EP3 subtype [K04260]
* ptgfr (132852960): prostaglandin F2-alpha receptor [K04262]
* tbxa2r (132854074): thromboxane A2 receptor isoform X1 [K04264]
* adora2ab (132860127): adenosine A2a receptor b [K04266]
* adora2b (132840793): adenosine receptor A2b [K04267]
* ptafr (132852899): platelet-activating factor receptor [K04279]
* trhra (132845688): thyrotropin-releasing hormone receptor [K04282]
* trhr2 (132851655): thyrotropin releasing hormone receptor 2 [K04282]
* 132853555: thyrotropin-releasing hormone receptor [K04282]
* trhrb (132864186): thyrotropin-releasing hormone receptor b [K04282]
* ltb4r2b (132847812): leukotriene B4 receptor 2b [K04297]
* ltb4r2a (132860541): leukotriene B4 receptor 2a [K04297]
* cysltr3 (132844646): cysteinyl leukotriene receptor 2 [K04322]
* 132848621: cysteinyl leukotriene receptor 2-like [K04322]
* cysltr1 (132856306): cysteinyl leukotriene receptor 1 [K04322]
* cysltr2b (132857905): cysteinyl leukotriene receptor 2 [K04323]
* cysltr2a (132859866): cysteinyl leukotriene receptor 2 [K04323]
* cacna1ab (132839061): calcium channel, voltage-dependent, P/Q type, alpha 1A subunit, b isoform X1 [K04344]
* cacna1aa (132860598): voltage-dependent P/Q-type calcium channel subunit alpha-1A isoform X1 [K04344]
* prkacaa (132837519): protein kinase, cAMP-dependent, catalytic, alpha, genome duplicate a isoform X1 [K04345; EC 2.7.11.11]
* prkacab (132839525): cAMP-dependent protein kinase catalytic subunit alpha isoform X1 [K04345; EC 2.7.11.11]
* prkacbb (132848952): protein kinase, cAMP-dependent, catalytic, beta b [K04345; EC 2.7.11.11]
* prkacba (132853762): protein kinase, cAMP-dependent, catalytic, beta a isoform X1 [K04345; EC 2.7.11.11]
* 132848538: protein phosphatase 3 catalytic subunit alpha [K04348; EC 3.1.3.16]
* ppp3cca (132854617): protein phosphatase 3, catalytic subunit, gamma isozyme, a isoform X1 [K04348; EC 3.1.3.16]
* ppp3cb (132857438): serine/threonine-protein phosphatase 2B catalytic subunit beta isoform isoform X1 [K04348; EC 3.1.3.16]
* ppp3ca (132860314): serine/threonine-protein phosphatase 2B catalytic subunit alpha isoform isoform X1 [K04348; EC 3.1.3.16]
* ppp3ccb (132863758): protein phosphatase 3, catalytic subunit, gamma isozyme, b isoform X1 [K04348; EC 3.1.3.16]
* egf (132855618): pro-epidermal growth factor [K04357]
* fgf8b (132839426): fibroblast growth factor 8b [K04358]
* fgf22 (132841976): fibroblast growth factor 22 [K04358]
* fgf3 (132842596): fibroblast growth factor 3 [K04358]
* fgf8a (132846701): fibroblast growth factor 8 [K04358]
* fgf9 (132850564): fibroblast growth factor 5 [K04358]
* fgf7 (132851534): fibroblast growth factor 7 [K04358]
* fgf17 (132853629): fibroblast growth factor 17 isoform X1 [K04358]
* fgf10b (132854770): fibroblast growth factor 10b [K04358]
* fgf5 (132854865): fibroblast growth factor 5 [K04358]
* fgf6a (132855696): fibroblast growth factor 6a [K04358]
* fgf20b (132855977): fibroblast growth factor 20b [K04358]
* fgf24 (132856235): fibroblast growth factor 24 isoform X1 [K04358]
* fgf16 (132856336): fibroblast growth factor 16 [K04358]
* fgf4 (132856647): fibroblast growth factor 4 [K04358]
* fgf18a (132856893): fibroblast growth factor 18a [K04358]
* fgf6b (132859228): fibroblast growth factor 6b [K04358]
* fgf10a (132860325): fibroblast growth factor 10a [K04358]
* fgf20a (132861066): fibroblast growth factor 20a [K04358]
* fgf18b (132862921): fibroblast growth factor 18b [K04358]
* 132838686: platelet-derived growth factor subunit A-like isoform X1 [K04359]
* pdgfbb (132861009): uncharacterized protein pdgfbb isoform X1 [K04359]
* ntrk2b (132841093): neurotrophic tyrosine kinase, receptor, type 2b isoform X1 [K04360; EC 2.7.10.1]
* ntrk2a (132853765): neurotrophic tyrosine kinase, receptor, type 2a [K04360; EC 2.7.10.1]
* egfra (132844608): epidermal growth factor receptor isoform X1 [K04361; EC 2.7.10.1]
* fgfr1a (132853271): fibroblast growth factor receptor 1-A isoform X1 [K04362; EC 2.7.10.1]
* pdgfra (132843456): platelet-derived growth factor receptor alpha isoform X1 [K04363; EC 2.7.10.1]
* 132848409: nuclear factor of activated T-cells, cytoplasmic 1 [K04446]
* nfatc1 (132864289): nuclear factor of activated T-cells, cytoplasmic 1 isoform X1 [K04446]
* camk2d2 (132842039): calcium/calmodulin-dependent protein kinase type II delta 2 chain isoform X1 [K04515; EC 2.7.11.17]
* camk2g2 (132847498): calcium/calmodulin-dependent protein kinase type II subunit gamma isoform X1 [K04515; EC 2.7.11.17]
* camk2d1 (132848482): calcium/calmodulin-dependent protein kinase type II delta 1 chain isoform X1 [K04515; EC 2.7.11.17]
* camk2b1 (132855394): calcium/calmodulin-dependent protein kinase (CaM kinase) II beta 1 isoform X1 [K04515; EC 2.7.11.17]
* camk2a (132859759): calcium/calmodulin-dependent protein kinase type II subunit alpha [K04515; EC 2.7.11.17]
* camk2b2 (132863004): calcium/calmodulin-dependent protein kinase type II subunit beta isoform X1 [K04515; EC 2.7.11.17]
* camk2g1 (132864275): calcium/calmodulin-dependent protein kinase (CaM kinase) II gamma 1 isoform X5 [K04515; EC 2.7.11.17]
* grm1b (132852094): metabotropic glutamate receptor 1b [K04603]
* grm1a (132854550): metabotropic glutamate receptor 1 isoform X1 [K04603]
* grm5b (132858496): metabotropic glutamate receptor 5b [K04604]
* grm5a (132863018): glutamate receptor, metabotropic 5a [K04604]
* gnas (132844734): guanine nucleotide-binding protein G(s) subunit alpha isoform X1 [K04632]
* 132854237: guanine nucleotide-binding protein G(s) subunit alpha-like [K04632]
* gnal (132840522): guanine nucleotide-binding protein G(olf) subunit alpha [K04633]
* gnal2 (132846360): guanine nucleotide-binding protein G(olf) subunit alpha [K04633]
* 132841409: guanine nucleotide-binding protein G(q) subunit alpha [K04634]
* gna11b (132845898): guanine nucleotide-binding protein subunit alpha-11b [K04635]
* 132853215: guanine nucleotide-binding protein G(q) subunit alpha-like [K04635]
* 132841410: guanine nucleotide-binding protein subunit alpha-14 [K04636]
* gna14a (132853297): guanine nucleotide-binding protein subunit alpha-14 [K04636]
* 132853211: guanine nucleotide-binding protein subunit alpha-15 [K04637]
* 132842163: sphingosine kinase 1 [K04718; EC 2.7.1.91]
* 132845010: sphingosine kinase 1-like isoform X1 [K04718; EC 2.7.1.91]
* sphk2 (132846389): sphingosine kinase 2 [K04718; EC 2.7.1.91]
* chrna8 (132841949): neuronal acetylcholine receptor subunit alpha-7 [K04809]
* chrna7a (132842603): neuronal acetylcholine receptor subunit alpha-7a [K04809]
* chrna11 (132842910): cholinergic receptor, nicotinic, alpha 11 [K04809]
* 132856649: neuronal acetylcholine receptor subunit alpha-7 [K04809]
* cacna1ba (132855301): calcium channel, voltage-dependent, N type, alpha 1B subunit, a isoform X1 [K04849]
* 132859654: voltage-dependent N-type calcium channel subunit alpha-1B-like [K04849]
* cacna1c (132858817): voltage-dependent L-type calcium channel subunit alpha-1C isoform X1 [K04850]
* cacna1da (132837870): calcium channel, voltage-dependent, L type, alpha 1D subunit, a [K04851]
* cacna1db (132853210): voltage-dependent L-type calcium channel subunit alpha-1D isoform X1 [K04851]
* cacna1eb (132848965): voltage-dependent R-type calcium channel subunit alpha-1E [K04852]
* cacna1ea (132853251): voltage-dependent R-type calcium channel subunit alpha-1E [K04852]
* cacna1fb (132853295): calcium channel, voltage-dependent, L type, alpha 1F subunit isoform X1 [K04853]
* cacna1fa (132853808): voltage-dependent L-type calcium channel subunit alpha-1D [K04853]
* cacna1g (132838479): voltage-dependent T-type calcium channel subunit alpha-1G isoform X1 [K04854]
* cacna1ha (132863940): voltage-dependent T-type calcium channel subunit alpha-1H isoform X1 [K04855]
* 132844910: voltage-dependent T-type calcium channel subunit alpha-1I-like [K04856]
* 132860671: voltage-dependent T-type calcium channel subunit alpha-1I-like [K04856]
* cacna1sa (132838336): LOW QUALITY PROTEIN: calcium channel, voltage-dependent, L type, alpha 1S subunit, a [K04857]
* cacna1sb (132853220): calcium channel, voltage-dependent, L type, alpha 1S subunit, b [K04857]
* itpr1b (132837725): inositol 1,4,5-triphosphate receptor type 1 [K04958]
* itpr1a (132844116): inositol 1,4,5-triphosphate receptor type 1 [K04958]
* itpr2 (132851296): inositol 1,4,5-triphosphate receptor type 2 [K04959]
* itpr3 (132854183): inositol 1,4,5-triphosphate receptor type 3 [K04960]
* 132851833: ryanodine receptor 1-like isoform X1 [K04961]
* ryr1a (132862931): ryanodine receptor 1 [K04961]
* ryr2b (132851950): ryanodine receptor 2 isoform X1 [K04962]
* ryr2a (132862807): ryanodine receptor 2 [K04962]
* ryr3 (132843241): ryanodine receptor 3 [K04963]
* 132852817: ryanodine receptor 3 [K04963]
* mcoln1a (132839167): mucolipin-1a [K04992]
* mcoln1b (132842635): mucolipin-1b [K04992]
* mcoln2 (132850159): mucolipin 2 [K04993]
* erbb2 (132841305): receptor tyrosine-protein kinase erbB-2 isoform X1 [K05083; EC 2.7.10.1]
* erbb3a (132844531): receptor tyrosine-protein kinase erbB-3a isoform X1 [K05084; EC 2.7.10.1]
* erbb3b (132861807): receptor tyrosine-protein kinase erbB-3b [K05084; EC 2.7.10.1]
* 132839188: receptor tyrosine-protein kinase erbB-4-like [K05085; EC 2.7.10.1]
* 132839428: receptor tyrosine-protein kinase erbB-4-like isoform X1 [K05085; EC 2.7.10.1]
* 132850488: receptor tyrosine-protein kinase erbB-4-like isoform X1 [K05085; EC 2.7.10.1]
* pdgfrb (132856700): platelet-derived growth factor receptor beta isoform X1 [K05089; EC 2.7.10.1]
* fgfr2 (132847035): fibroblast growth factor receptor 2 isoform X1 [K05093; EC 2.7.10.1]
* fgfr3 (132847187): fibroblast growth factor receptor 3 isoform X1 [K05094; EC 2.7.10.1]
* fgfr4 (132860291): fibroblast growth factor receptor 4 isoform X1 [K05095; EC 2.7.10.1]
* flt1 (132840013): vascular endothelial growth factor receptor 1 isoform X1 [K05096; EC 2.7.10.1]
* kdrl (132856390): vascular endothelial growth factor receptor kdr-like isoform X1 [K05096; EC 2.7.10.1]
* flt4 (132855494): vascular endothelial growth factor receptor 3 [K05097; EC 2.7.10.1]
* kdr (132843454): vascular endothelial growth factor receptor 2 [K05098; EC 2.7.10.1]
* met (132855469): hepatocyte growth factor receptor isoform X1 [K05099; EC 2.7.10.1]
* mst1rb (132838095): macrophage-stimulating protein receptor [K05100; EC 2.7.10.1]
* mst1ra (132844663): macrophage-stimulating protein receptor isoform X1 [K05100; EC 2.7.10.1]
* ntrk3b (132855571): NT-3 growth factor receptor isoform X1 [K05101; EC 2.7.10.1]
* ntrk3a (132855815): NT-3 growth factor receptor [K05101; EC 2.7.10.1]
* ret (132847389): proto-oncogene tyrosine-protein kinase receptor Ret [K05126; EC 2.7.10.1]
* grin1b (132855256): glutamate receptor ionotropic, NMDA 1b isoform X1 [K05208]
* grin1a (132860290): glutamate receptor ionotropic, NMDA 1a isoform X1 [K05208]
* grin2ab (132839340): glutamate receptor ionotropic, NMDA 2A [K05209]
* grin2aa (132861493): glutamate receptor ionotropic, NMDA 2A [K05209]
* grin2bb (132839694): glutamate receptor, ionotropic, N-methyl D-aspartate 2B, genome duplicate b [K05210]
* grin2ba (132842511): glutamate receptor ionotropic, NMDA 2B isoform X1 [K05210]
* grin2cb (132859360): glutamate receptor ionotropic, NMDA 2C [K05211]
* grin2ca (132861044): glutamate receptor, ionotropic, N-methyl D-aspartate 2Ca [K05211]
* grin2da (132842229): glutamate receptor ionotropic, NMDA 2D [K05212]
* grin2db (132846037): glutamate receptor ionotropic, NMDA 2D [K05212]
* grin3a (132863702): glutamate receptor ionotropic, NMDA 3A [K05213]
* grin3bb (132851743): glutamate receptor ionotropic, NMDA 3B [K05214]
* grin3ba (132858461): glutamate receptor ionotropic, NMDA 3B [K05214]
* p2rx1 (132841269): P2X purinoceptor 1 isoform X1 [K05215]
* p2rx2 (132854775): P2X purinoceptor 2 [K05216]
* p2rx3b (132847564): P2X purinoceptor 3b [K05217]
* p2rx3a (132855607): P2X purinoceptor 3a [K05217]
* p2rx4a (132859535): P2X purinoceptor 4a isoform X1 [K05218]
* p2rx5 (132840713): P2X purinoceptor 5 isoform X1 [K05219]
* p2rx8 (132858337): purinergic receptor P2X, ligand-gated ion channel, 8 [K05219]
* vegfaa (132847536): vascular endothelial growth factor A-A isoform X1 [K05448]
* vegfab (132859215): vascular endothelial growth factor Ab isoform X1 [K05448]
* 132859982: snake venom vascular endothelial growth factor toxin HF [K05448]
* vegfd (132839019): vascular endothelial growth factor D isoform X1 [K05449]
* vegfc (132847703): vascular endothelial growth factor C isoform X1 [K05449]
* pdgfc (132856179): platelet-derived growth factor C [K05450]
* pdgfd (132858382): platelet-derived growth factor D [K05450]
* gdnfa (132863409): glial cell line-derived neurotrophic factor [K05452]
* hgfb (132851377): hepatocyte growth factor [K05460]
* 132852197: D(1) dopamine receptor [K05840]
* drd5a (132861155): D(1) dopamine receptor [K05840]
* slc8a1a (132838554): solute carrier family 8 (sodium/calcium exchanger) [K05849]
* slc8a2a (132840798): solute carrier family 8 (sodium/calcium exchanger) [K05849]
* slc8a3 (132846823): solute carrier family 8 (sodium/calcium exchanger) [K05849]
* slc8a4b (132848716): solute carrier family 8 (sodium/calcium exchanger) [K05849]
* slc8a1b (132852014): solute carrier family 8 (sodium/calcium exchanger) [K05849]
* 132858076: solute carrier family 8 (sodium/calcium exchanger) [K05849]
* slc8a4a (132860061): solute carrier family 8 (sodium/calcium exchanger) [K05849]
* atp2b4 (132838250): LOW QUALITY PROTEIN: plasma membrane calcium-transporting ATPase 4 [K05850; EC 7.2.2.10]
* atp2b2 (132838407): plasma membrane calcium-transporting ATPase 2 isoform X1 [K05850; EC 7.2.2.10]
* atp2b3a (132853788): plasma membrane calcium-transporting ATPase 3a isoform X1 [K05850; EC 7.2.2.10]
* atp2b1b (132856160): plasma membrane calcium-transporting ATPase 4 [K05850; EC 7.2.2.10]
* atp2b1a (132859376): plasma membrane calcium-transporting ATPase 1 isoform X1 [K05850; EC 7.2.2.10]
* atp2b3b (132862840): plasma membrane calcium-transporting ATPase 3b isoform X1 [K05850; EC 7.2.2.10]
* 132852126: phospholamban [K05852]
* atp2a3 (132841119): sarcoplasmic/endoplasmic reticulum calcium ATPase 1 [K05853; EC 7.2.2.10]
* atp2a1l (132841475): ATPase sarcoplasmic/endoplasmic reticulum Ca2+ transporting 1, like [K05853; EC 7.2.2.10]
* si:dkey-28b4.8 (132847542): sarcoplasmic/endoplasmic reticulum calcium ATPase 2 [K05853; EC 7.2.2.10]
* atp2a2a (132853345): sarcoplasmic/endoplasmic reticulum calcium ATPase 2 isoform X1 [K05853; EC 7.2.2.10]
* atp2a2b (132859561): sarcoplasmic/endoplasmic reticulum calcium ATPase 2b isoform X1 [K05853; EC 7.2.2.10]
* atp2a1 (132861373): sarcoplasmic/endoplasmic reticulum calcium ATPase 1 [K05853; EC 7.2.2.10]
* plcd4a (132838486): 1-phosphatidylinositol 4,5-bisphosphate phosphodiesterase delta-4 [K05857; EC 3.1.4.11]
* plcd3b (132839869): 1-phosphatidylinositol 4,5-bisphosphate phosphodiesterase delta-3-A [K05857; EC 3.1.4.11]
* plcd1a (132839975): 1-phosphatidylinositol 4,5-bisphosphate phosphodiesterase delta-1a isoform X1 [K05857; EC 3.1.4.11]
* plcd1b (132848306): 1-phosphatidylinositol 4,5-bisphosphate phosphodiesterase delta-1b [K05857; EC 3.1.4.11]
* plcd4b (132850341): 1-phosphatidylinositol 4,5-bisphosphate phosphodiesterase delta-4 [K05857; EC 3.1.4.11]
* plcd3a (132861271): 1-phosphatidylinositol 4,5-bisphosphate phosphodiesterase delta-3-A [K05857; EC 3.1.4.11]
* 132843282: 1-phosphatidylinositol 4,5-bisphosphate phosphodiesterase beta-4-like isoform X1 [K05858; EC 3.1.4.11]
* plcb1l (132843283): 1-phosphatidylinositol 4,5-bisphosphate phosphodiesterase beta-1 isoform X1 [K05858; EC 3.1.4.11]
* plcb3 (132848715): 1-phosphatidylinositol 4,5-bisphosphate phosphodiesterase beta-3 isoform X1 [K05858; EC 3.1.4.11]
* plcb2 (132852067): 1-phosphatidylinositol 4,5-bisphosphate phosphodiesterase beta-2 [K05858; EC 3.1.4.11]
* 132852337: 1-phosphatidylinositol 4,5-bisphosphate phosphodiesterase beta-1 [K05858; EC 3.1.4.11]
* plcb4a (132852545): 1-phosphatidylinositol 4,5-bisphosphate phosphodiesterase beta-4 isoform X1 [K05858; EC 3.1.4.11]
* plcg2 (132851365): 1-phosphatidylinositol 4,5-bisphosphate phosphodiesterase gamma-2 [K05859; EC 3.1.4.11]
* plce1 (132841578): 1-phosphatidylinositol 4,5-bisphosphate phosphodiesterase epsilon-1 isoform X1 [K05860; EC 3.1.4.11]
* si:dkey-251i10.1 (132840747): solute carrier family 25 (mitochondrial adenine nucleotide translocator), member 4/5/6/31 [K05863]
* slc25a4 (132841979): solute carrier family 25 (mitochondrial adenine nucleotide translocator), member 4/5/6/31 [K05863]
* 132844027: solute carrier family 25 (mitochondrial adenine nucleotide translocator), member 4/5/6/31 [K05863]
* slc25a6 (132850138): solute carrier family 25 (mitochondrial adenine nucleotide translocator), member 4/5/6/31 [K05863]
* slc25a5 (132855769): solute carrier family 25 (mitochondrial adenine nucleotide translocator), member 4/5/6/31 [K05863]
* tnnc1b (132861925): troponin C type 1b (slow) [K05865]
* tnnc1a (132862114): troponin C type 1a (slow) [K05865]
* camk4 (132840858): calcium/calmodulin-dependent protein kinase type IV [K05869; EC 2.7.11.17]
* si:ch73-60h1.1 (132841811): calcium\/calmodulin-dependent protein kinase type IV [K05869; EC 2.7.11.17]
* ptk2bb (132843328): protein tyrosine kinase 2 beta, b [K05871; EC 2.7.10.2]
* ptk2ba (132852357): protein-tyrosine kinase 2-beta isoform X1 [K05871; EC 2.7.10.2]
* ppp3r1b (132839253): calcineurin subunit B type 1b [K06268]
* ppp3r1a (132847007): calcineurin subunit B type 1 [K06268]
* 132861639: uncharacterized protein LOC132861639 [K06856]
* phkb (132839065): phosphorylase kinase alpha/beta subunit [K07190]
* phka1a (132848650): phosphorylase kinase alpha/beta subunit [K07190]
* phka2 (132853497): phosphorylase kinase alpha/beta subunit [K07190]
* adcy1a (132842435): adenylate cyclase type 1 [K08041; EC 4.6.1.1]
* adcy1b (132849005): adenylate cyclase type 1b [K08041; EC 4.6.1.1]
* adcy2b (132842768): adenylate cyclase type 2b [K08042; EC 4.6.1.1]
* adcy2a (132846468): adenylate cyclase type 2 [K08042; EC 4.6.1.1]
* adcy3a (132845703): adenylate cyclase type 3 isoform X1 [K08043; EC 4.6.1.1]
* 132854706: adenylate cyclase type 3-like [K08043; EC 4.6.1.1]
* adcy7 (132838932): adenylate cyclase type 7 isoform X1 [K08047; EC 4.6.1.1]
* si:dkey-206f10.1 (132843077): adenylate cyclase type 8 [K08048; EC 4.6.1.1]
* adcy8 (132864121): adenylate cyclase type 8 isoform X1 [K08048; EC 4.6.1.1]
* adcy9a (132838603): adenylate cyclase type 9 [K08049; EC 4.6.1.1]
* tgfa (132844463): protransforming growth factor alpha [K08774]
* camk1b (132837841): calcium/calmodulin-dependent protein kinase type 1 [K08794; EC 2.7.11.17]
* camk1a (132843966): calcium/calmodulin-dependent protein kinase type 1 [K08794; EC 2.7.11.17]
* camk1db (132856876): calcium/calmodulin-dependent protein kinase 1Db [K08794; EC 2.7.11.17]
* camk1da (132859392): calcium/calmodulin-dependent protein kinase type 1D [K08794; EC 2.7.11.17]
* camk1gb (132862107): calcium/calmodulin-dependent protein kinase IGb isoform X1 [K08794; EC 2.7.11.17]
* ppifa (132846693): peptidylprolyl isomerase Fa [K09565; EC 5.2.1.8]
* 132861359: peptidyl-prolyl cis-trans isomerase A-like [K09565; EC 5.2.1.8]
* 132855699: T cell receptor alpha chain V region [K10784]
* 132862048: troponin C, skeletal muscle [K12042]
* tnnc2.2 (132862384): troponin C, skeletal muscle [K12042]
* nos1 (132855098): nitric oxide synthase, brain [K13240; EC 1.14.13.39]
* 132858416: nitric oxide synthase, inducible-like [K13241; EC 1.14.13.39]
* 132858417: nitric oxide synthase, inducible-like isoform X1 [K13241; EC 1.14.13.39]
* 132838360: dual specificity calcium/calmodulin-dependent 3',5'-cyclic nucleotide phosphodiesterase 1B-like isoform X1 [K13755; EC 3.1.4.17]
* pde1cb (132844760): dual specificity calcium/calmodulin-dependent 3',5'-cyclic nucleotide phosphodiesterase 1A isoform X1 [K13755; EC 3.1.4.17]
* pde1ca (132845792): dual specificity calcium/calmodulin-dependent 3',5'-cyclic nucleotide phosphodiesterase 1A isoform X1 [K13755; EC 3.1.4.17]
* pde1a (132850428): dual specificity calcium/calmodulin-dependent 3',5'-cyclic nucleotide phosphodiesterase 1A isoform X1 [K13755; EC 3.1.4.17]
* tpcn2 (132856601): two pore calcium channel protein 2 [K14077]
* vdac2 (132847240): voltage-dependent anion channel protein 2 [K15040]
* 132861730: voltage-dependent anion channel protein 2 [K15040]
* zgc:56235 (132863324): voltage-dependent anion-selective channel protein 2-like [K15041]
* 132863512: voltage-dependent anion-selective channel protein 2-like [K15041]
* 132863674: voltage-dependent anion-selective channel protein 2-like [K15041]
* tfeb (132837823): transcription factor EB [K15590]
* orai1a (132853894): calcium release-activated calcium channel protein 1 [K16056]
* orai1b (132863691): calcium release-activated calcium channel protein 1 [K16056]
* orai2 (132841053): calcium release-activated calcium channel protein 2 [K16057]
* stim1a (132858020): stromal interaction molecule 1 [K16059]
* stim1b (132859755): stromal interaction molecule 1 [K16059]
* tpcn1 (132840807): two pore calcium channel protein 1 [K16896]
* 132844622: nuclear factor of activated T-cells, cytoplasmic 2 [K17332]
* nfatc2a (132862258): nuclear factor of activated T-cells, cytoplasmic 2 isoform X1 [K17332]
* nfatc3a (132838549): nuclear factor of activated T-cells, cytoplasmic 3 [K17333]
* nfatc3b (132856699): nuclear factor of activated T-cells, cytoplasmic 3 isoform X1 [K17333]
* nfatc4 (132848147): nuclear factor of activated T-cells, cytoplasmic 4 isoform X1 [K17334]
* pdgfba (132838766): platelet-derived growth factor beta polypeptide a isoform X1 [K17386]
* stim2a (132842002): stromal interaction molecule 2 [K18196]
* stim2b (132848698): stromal interaction molecule 2 [K18196]
* fgf1b (132859949): fibroblast growth factor 1b isoform X1 [K18496]
* fgf2 (132861733): fibroblast growth factor 2 [K18497]
* prkcba (132839183): protein kinase C, beta a isoform X1 [K19662; EC 2.7.11.13]
* prkcbb (132861454): protein kinase C beta type isoform X1 [K19662; EC 2.7.11.13]
* prkcg (132845349): protein kinase C gamma type [K19663; EC 2.7.11.13]
* mcu (132846981): calcium uniporter protein, mitochondrial [K20858]
* 132855898: uncharacterized protein LOC132855898 isoform X1 [K22428]
* fgf23 (132859217): fibroblast growth factor 23 [K22428]
* 132845369: uncharacterized protein LOC132845369 [K22429]
* fgf19 (132842588): fibroblast growth factor 19 [K22603]
* 132858058: sarcolipin [K22642]
* mst1 (132844644): hepatocyte growth factor-like protein [K23441]
* 132839658: calsequestrin 2 [K23445]
* casq2 (132849990): calsequestrin 2 [K23445]
* trdn (132843118): triadin [K23449]
* casq1b (132841782): calsequestrin 1 [K23468]

Name of this pathway: Calcium signaling pathway - Tachysurus vachellii
KEGG pathway tvc04020
Class: Environmental Information Processing > Signal transduction

Ca2+ that enters the cell from the outside is a principal source of signal Ca2+. Entry of Ca2+ is driven by the presence of a large electrochemical gradient across the plasma membrane. Cells use this external source of signal Ca2+ by activating various entry channels with widely different properties. The voltage-operated channels (VOCs) are found in excitable cells and generate the rapid Ca2+ fluxes that control fast cellular processes. There are many other Ca2+-entry channels, such as the receptor-operated channels (ROCs), for example the NMDA (N-methyl-D-aspartate) receptors (NMDARs) that respond to glutamate. There also are second-messenger-operated channels (SMOCs) and store-operated channels (SOCs). The other principal source of Ca2+ for signalling is the internal stores that are located primarily in the endoplasmic/sarcoplasmic reticulum (ER/SR), in which inositol-1,4,5-trisphosphate receptors (IP3Rs) or ryanodine receptors (RYRs) regulate the release of Ca2+. The principal activator of these channels is Ca2+ itself and this process of Ca2+-induced Ca2+ release is central to the mechanism of Ca2+ signalling. Various second messengers or modulators also control the release of Ca2+. IP3, which is generated by pathways using different isoforms of phospholipase C (PLCbeta, delta, epsilon, gamma and zeta), regulates the IP3Rs. Cyclic ADP-ribose (cADPR) releases Ca2+ via RYRs. Nicotinic acid adenine dinucleotide phosphate (NAADP) may activate a distinct Ca2+ release mechanism on separate acidic Ca2+ stores. Ca2+ release via the NAADP-sensitive mechanism may also feedback onto either RYRs or IP3Rs. cADPR and NAADP are generated by CD38. This enzyme might be sensitive to the cellular metabolism, as ATP and NADH inhibit it. The influx of Ca2+ from the environment or release from internal stores causes a very rapid and dramatic increase in cytoplasmic calcium concentration, which has been widely exploited for signal transduction. Some proteins, such as troponin C (TnC) involved in muscle contraction, directly bind to and sense Ca2+. However, in other cases Ca2+ is sensed through intermediate calcium sensors such as calmodulin (CALM).
